C21-steroid hormone metabolism in Podarcis muralis

Class: Lipid metabolism. Proteins placed by automatic annotation (unreviewed entries).

Member: cholesterol monooxygenase (side-chain-cleaving) (EC 1.14.15.6). Genes: CYP11A1 (A0A670JTR7)
  6 reduced [adrenodoxin] + cholesterol + 3 O2 + 6 H(+) = 4-methylpentanal + pregnenolone + 6 oxidized [adrenodoxin] + 4 H2O [RHEA:35739]
